# Proteasome - Hyalella azteca
KEGG pathway hazt03050
Organism: Hyalella azteca (Eukaryotes > Animals > other Arthropods > Crustaceans)
Derived from the reference map by orthology, which does not show that the pathway is active here.
Class: Genetic Information Processing > Folding, sorting and degradation

## Genes
  Rpn3 (108670439): probable 26S proteasome non-ATPase regulatory subunit 3 [K03033]
  Rpn5 (108666888): 26S proteasome non-ATPase regulatory subunit 12 [K03035]
  Rpn6 (108676319): 26S proteasome non-ATPase regulatory subunit 11 [K03036]
  Rpn7 (108670288): 26S proteasome non-ATPase regulatory subunit 6 [K03037]
  108671445: 26S proteasome non-ATPase regulatory subunit 7 [K03038]
  Rpn9 (108679361): 26S proteasome non-ATPase regulatory subunit 13 [K03039]
  108665948: 26S proteasome non-ATPase regulatory subunit 14 [K03030]
  108666261: 26S proteasome non-ATPase regulatory subunit 14 isoform X2 [K03030]
  108664743: 26S proteasome non-ATPase regulatory subunit 8 [K03031]
  Rpn10 (108671294): 26S proteasome non-ATPase regulatory subunit 4 [K03029]
  Rpn1 (108677802): 26S proteasome non-ATPase regulatory subunit 2 [K03028]
  Rpn2 (108666202): 26S proteasome non-ATPase regulatory subunit 1 [K03032]
  Rpn13 (108672800): LOW QUALITY PROTEIN: proteasomal ubiquitin receptor ADRM1-like [K06691]
  Rpt1 (108674372): 26S proteasome regulatory subunit 7 [K03061]
  Rpt2 (108671704): 26S proteasome regulatory subunit 4 [K03062]
  108678231: 26S proteasome regulatory subunit 8 [K03066]
  108672692: 26S proteasome regulatory subunit 10B [K03064]
  Rpt5 (108674584): 26S proteasome regulatory subunit 6A-B [K03065]
  REG (108674588): proteasome activator complex subunit 3-like [K06698]
  108668400: proteasome activator complex subunit 4A isoform X2 [K06699]
  108672564: proteasome subunit alpha type-6 [K02730; EC 3.4.25.1]
  Prosalpha2 (108666774): proteasome subunit alpha type-2 [K02726; EC 3.4.25.1]
  Prosalpha4 (108666013): proteasome subunit alpha type-7 [K02731; EC 3.4.25.1]
  Prosalpha5 (108678270): proteasome subunit alpha type-5 [K02729; EC 3.4.25.1]
  Prosalpha6 (108673045): proteasome subunit alpha type-1 [K02725; EC 3.4.25.1]
  Prosalpha7 (108674219): proteasome subunit alpha type-3 [K02727; EC 3.4.25.1]
  Prosbeta1 (108682257): proteasome subunit beta type-6 [K02738; EC 3.4.25.1]
  108664821: proteasome subunit beta type-7 [K02739; EC 3.4.25.1]
  Prosbeta3 (108681610): proteasome subunit beta type-3 [K02735; EC 3.4.25.1]
  108678167: proteasome subunit beta type-2 [K02734; EC 3.4.25.1]
  108675626: proteasome subunit beta type-5 [K02737; EC 3.4.25.1]
  Prosbeta6 (108671854): proteasome subunit beta type-1 [K02732; EC 3.4.25.1]
  108679995: proteasome subunit beta type-4 [K02736; EC 3.4.25.1]
  108670779: uncharacterized protein LOC108670779 [K11599]
